# ITGA2
Organism: Homo sapiens
Evidence: text mining, prediction, high-throughput screens or automatic expansion of pathway diagrams; not curated as such by hand
Identifier: P17301
Protein name: Integrin alpha-2

Text-mined or predicted regulation:
1. EZH2 (Histone-lysine N-methyltransferase EZH2) induces transcription of ITGA2 [ExTRI; PMID 23116973]
2. NFKB1 complex induces transcription of ITGA2 [ExTRI; PMID 9456329]
3. NFKB1+NFKB2 complex induces transcription of ITGA2 [ExTRI; PMID 9456329]
4. NFKB1+REL complex induces transcription of ITGA2 [ExTRI; PMID 9456329]
5. NFKB1+RELA complex induces transcription of ITGA2 [ExTRI; PMID 9456329]
6. NFKB1+RELB complex induces transcription of ITGA2 [ExTRI; PMID 9456329]
7. NFKB2 complex induces transcription of ITGA2 [ExTRI; PMID 9456329]
8. NFKB2+REL complex induces transcription of ITGA2 [ExTRI; PMID 9456329]
9. NFKB2+RELA complex induces transcription of ITGA2 [ExTRI; PMID 9456329]
10. NFKB2+RELB complex induces transcription of ITGA2 [ExTRI; PMID 9456329]
11. REL complex induces transcription of ITGA2 [ExTRI; PMID 9456329]
12. RELA complex induces transcription of ITGA2 [ExTRI; PMID 9456329]
13. RELA+RELB complex induces transcription of ITGA2 [ExTRI; PMID 9456329]
14. RELB complex induces transcription of ITGA2 [ExTRI; PMID 9456329]
15. REL+RELA complex induces transcription of ITGA2 [ExTRI; PMID 9456329]
16. REL+RELB complex induces transcription of ITGA2 [ExTRI; PMID 9456329]
17. Transcription factors without a cited paper, each regulates transcription of ITGA2: CTCF, ETS1, FOS, FOXA1, GATA3, HNF4A, MITF, STAT1, TFAP2C, TP53 [PAZAR, DoRothEA confidence D]; GATA2 [ENCODE-proximal, PAZAR, DoRothEA confidence D]; SPI1 [RegNetwork, TRED, DoRothEA confidence D]; TFAP2A [ARACNe-GTEx, RegNetwork, TRED, DoRothEA confidence D]
18. Transcription factors without a cited paper, each induces transcription of ITGA2: JUN [TFactS, TRRD, DoRothEA confidence D]